EMBL GEMs Saccharomonospora azurea NA 128: Citric Acid Cycle
Organism: Saccharomonospora azurea NA 128
13 reactions and 18 genes.
The model file names no subsystems; reactions are grouped by the subsystem or pathway that their identifiers have in BiGG, VMH, KEGG or MetaCyc, so a group may be only a fragment of its pathway.

reaction | equation | compartment | EC | gene rule | PMID
Oxoglutarate dehydrogenase (dihydrolipoamide S-succinyltransferase) | CoA + S Succinyldihydrolipoamide → Succinyl-CoA + Dihydrolipoamide | cytosol | 2.3.1.61 | WP_005444275.1 | -
Succinyl-CoA synthetase (ADP-forming) | ATP + CoA + Succinate ⇌ ADP + Phosphate + Succinyl-CoA | cytosol | 6.2.1.5 | WP_005443417.1 and WP_005443418.1 | -
Fumarate reductase | Fumarate + Menaquinol 8 → Menaquinone 8 + Succinate | cytosol | - | (WP_005440110.1 and WP_005443500.1 and WP_005443502.1 and WP_005443503.1) or (WP_005440111.1 and WP_005443500.1 and WP_005443502.1 and WP_005443503.1) or (WP_005443499.1 and WP_005443500.1 and WP_005443502.1 and WP_005443503.1) | -
Fumarate reductase | 2-Demethylmenaquinol 8 + Fumarate → 2-Demethylmenaquinone 8 + Succinate | cytosol | 1.3.99.1 | (WP_005440110.1 and WP_005443500.1 and WP_005443502.1 and WP_005443503.1) or (WP_005440111.1 and WP_005443500.1 and WP_005443502.1 and WP_005443503.1) or (WP_005443499.1 and WP_005443500.1 and WP_005443502.1 and WP_005443503.1) | -
Fumarase | Fumarate + H2O ⇌ L-Malate | cytosol | 4.2.1.2 | WP_005439480.1 or WP_005440885.1 | -
Malate dehydrogenase | L-Malate + NAD+ ⇌ H+ + NADH + Oxaloacetate | cytosol | 1.1.1.37 | WP_005438661.1 | -
Citrate synthase | Acetyl-CoA + H2O + Oxaloacetate → Citrate + CoA + H+ | cytosol | 2.3.3.3 | WP_005441299.1 or WP_005441312.1 | -
Aconitase | Citrate ⇌ Isocitrate | cytosol | 4.2.1.3 | WP_005439029.1 | -
Aconitase (half-reaction B, Isocitrate hydro-lyase) | Cis-Aconitate + H2O ⇌ Isocitrate | cytosol | 4.2.1.3 | WP_005439351.1 | -
Isocitrate dehydrogenase (NADP) | Isocitrate + NADP+ ⇌ 2-Oxoglutarate + CO2 + NADPH | cytosol | 1.1.1.42 | WP_005443442.1 | -
2 oxoglutarate decarboxylase | 2-Oxoglutarate + H+ → CO2 + Succinic semialdehyde | cytosol | 4.1.1.71 | WP_082245337.1 | -
Aconitase (half-reaction A, Citrate hydro-lyase) | Citrate ⇌ Cis-Aconitate + H2O | cytosol | 4.2.1.3 | WP_005439351.1 | -
Succinate dehydrogenase | FADH2 + Fumarate → FAD + Succinate | cytosol | 1.3.5.1 | (WP_005440110.1 and WP_005443500.1 and WP_005443502.1 and WP_005443503.1) or (WP_005440111.1 and WP_005443500.1 and WP_005443502.1 and WP_005443503.1) or (WP_005443499.1 and WP_005443500.1 and WP_005443502.1 and WP_005443503.1) | -